Glutathione biosynthesis in Spizaetus tyrannus

Class: Sulfur metabolism. Proteins placed by automatic annotation (unreviewed entries).

Sub-pathway: glutathione from L-cysteine and L-glutamate
Step 1 of 2: glutamate--cysteine ligase (EC 6.3.2.2). Genes: Gclc (SPITYR_R04850, A0A7L0BS32)
  L-cysteine + L-glutamate + ATP = gamma-L-glutamyl-L-cysteine + ADP + phosphate + H(+) [RHEA:13285]
Step 2 of 2: glutathione synthase (EC 6.3.2.3). Genes: Gss (SPITYR_R12999, A0A7L0C2E8)
  gamma-L-glutamyl-L-cysteine + glycine + ATP = glutathione + ADP + phosphate + H(+) [RHEA:13557]
  gamma-L-glutamyl-(2S)-2-aminobutanoate + glycine + ATP = ophthalmate + ADP + phosphate + H(+) [RHEA:72075]

Not placed at a step:
Other members. Genes: Gclm (SPITYR_R09349, A0A7L0BJ72)
